Pyrimidine metabolism - Microbacterium galbinum
KEGG pathway mgab00240
Organism: Microbacterium galbinum (Prokaryotes > Bacteria > Actinomycetota > Microbacterium)
Genes are placed on KEGG's reference pathway by orthology. The organism may not use every step.
Only part of this genome's gene assignments is listed here.
Class: Metabolism > Nucleotide metabolism

Pyrimidine deoxyribonucleotide biosynthesis, UDP => dTTP (module M00938, complete in this genome)
1) UDP => dUDP. dUDP + Thioredoxin disulfide + H2O <=> Thioredoxin + UDP (R02018, EC 1.17.4.1). Catalysed by ribonucleoside-diphosphate reductase alpha chain: nrdE (KV396_01610); ribonucleoside-diphosphate reductase beta chain: nrdF (KV396_01605).
2) dUDP <=> dUTP. ATP + dUDP <=> ADP + dUTP (R02331, EC 2.7.4.6). Catalysed by nucleoside-diphosphate kinase: ndk (KV396_16295).
3) dUTP => dUMP. dUTP + H2O <=> dUMP + Diphosphate (R02100, EC 3.6.1.23). Catalysed by dUTP diphosphatase: dut (KV396_15175).
4) dUMP => dTMP. dUMP + 5,10-Methylenetetrahydrofolate <=> Dihydrofolate + dTMP (R02101, EC 2.1.1.45). Catalysed by thymidylate synthase: KV396_13270.
5) dTMP => dTDP. ATP + dTMP <=> ADP + dTDP (R02094, EC 2.7.4.9). Catalysed by dTMP kinase: tmk (KV396_02210).
6) dTDP <=> dTTP. ATP + dTDP <=> ADP + dTTP (R02093, EC 2.7.4.6). Catalysed by nucleoside-diphosphate kinase: ndk.

Pyrimidine ribonucleotide biosynthesis, UMP => UDP/UTP,CDP/CTP (module M00052, complete in this genome)
1) UMP <=> UDP. ATP + UMP <=> ADP + UDP (R00158, EC 2.7.4.22). Catalysed by uridylate kinase: pyrH (KV396_13930).
2) UDP <=> UTP. ATP + UDP <=> ADP + UTP (R00156, EC 2.7.4.6). Catalysed by nucleoside-diphosphate kinase: ndk.
3) UTP => CTP. ATP + UTP + Ammonia <=> ADP + Orthophosphate + CTP (R00571, EC 6.3.4.2). Catalysed by CTP synthase: KV396_00580. Alternatively: ATP + UTP + L-Glutamine + H2O <=> ADP + Orthophosphate + CTP + L-Glutamate (R00573, EC 6.3.4.2). Catalysed by CTP synthase: KV396_00580.
4) CTP <=> CDP. ATP + CDP <=> ADP + CTP (R00570, EC 2.7.4.6). Catalysed by nucleoside-diphosphate kinase: ndk.

Deoxyribonucleotide biosynthesis, ADP/GDP/CDP/UDP => dATP/dGTP/dCTP/dUTP (module M00053, complete in this genome)
1) ADP => dADP. dADP + Thioredoxin disulfide + H2O <=> Thioredoxin + ADP (R02017, EC 1.17.4.1). Catalysed by ribonucleoside-diphosphate reductase alpha chain: nrdE; ribonucleoside-diphosphate reductase beta chain: nrdF.
2) dADP => dATP. ATP + dADP <=> ADP + dATP (R01137, EC 2.7.4.6). Catalysed by nucleoside-diphosphate kinase: ndk.
3) New starting compound: GDP => dGDP. dGDP + Thioredoxin disulfide + H2O <=> GDP + Thioredoxin (R02019, EC 1.17.4.1). Catalysed by ribonucleoside-diphosphate reductase alpha chain: nrdE; ribonucleoside-diphosphate reductase beta chain: nrdF.
4) dGDP => dGTP. ATP + dGDP <=> ADP + dGTP (R01857, EC 2.7.4.6). Catalysed by nucleoside-diphosphate kinase: ndk.
5) New starting compound: CDP => dCDP. dCDP + Thioredoxin disulfide + H2O <=> Thioredoxin + CDP (R02024, EC 1.17.4.1). Catalysed by ribonucleoside-diphosphate reductase alpha chain: nrdE; ribonucleoside-diphosphate reductase beta chain: nrdF.
6) dCDP <=> dCTP. ATP + dCDP <=> ADP + dCTP (R02326, EC 2.7.4.6). Catalysed by nucleoside-diphosphate kinase: ndk.
7) New starting compound: UDP => dUDP. Reaction R02018 (nrdE, nrdF), as in step 1 of module M00938.
8) dUDP <=> dUTP. Reaction R02331 (ndk), as in step 2 of module M00938.

Further reactions
* L-Glutamine => Carbamoyl phosphate. 2 ATP + L-Glutamine + HCO3- + H2O <=> 2 ADP + Orthophosphate + L-Glutamate + Carbamoyl phosphate (R00575, EC 6.3.5.5). Catalysed by carbamoyl-phosphate synthase large subunit: KV396_10810, carB (KV396_14645); carbamoyl-phosphate synthase small subunit: carA (KV396_14650).
* Carbamoyl phosphate => N-Carbamoyl-L-aspartate. Carbamoyl phosphate + L-Aspartate <=> Orthophosphate + N-Carbamoyl-L-aspartate (R01397, EC 2.1.3.2). Catalysed by aspartate carbamoyltransferase catalytic subunit: KV396_14665.
* N-Carbamoyl-L-aspartate <=> (S)-Dihydroorotate. (S)-Dihydroorotate + H2O <=> N-Carbamoyl-L-aspartate (R01993, EC 3.5.2.3). Catalysed by dihydroorotase: KV396_14660.
* (S)-Dihydroorotate <=> Orotate. (S)-Dihydroorotate + Quinone <=> Orotate + Hydroquinone (R01868, EC 1.3.5.2). Catalysed by dihydroorotate dehydrogenase: KV396_16605.
* Orotate + 5-Phospho-alpha-D-ribose 1-diphosphate <=> Orotidine 5'-phosphate. Orotidine 5'-phosphate + Diphosphate <=> Orotate + 5-Phospho-alpha-D-ribose 1-diphosphate (R01870, EC 2.4.2.10). Catalysed by orotate phosphoribosyltransferase: pyrE (KV396_04815).
* Uracil => UMP. UMP + Diphosphate <=> Uracil + 5-Phospho-alpha-D-ribose 1-diphosphate (R00966, EC 2.4.2.9). Catalysed by uracil phosphoribosyltransferase: upp (KV396_10270); pyrimidine operon attenuation protein / uracil phosphoribosyltransferase: pyrR (KV396_14670).
* UMP => Uridine. UMP + H2O <=> Uridine + Orthophosphate (R00963, EC 3.1.3.5). Catalysed by 5'-nucleotidase: KV396_04790.
* dUMP => dUDP. ATP + dUMP <=> ADP + dUDP (R02098, EC 2.7.4.9). Catalysed by dTMP kinase: tmk.
* dUMP => Deoxyuridine. dUMP + H2O <=> Deoxyuridine + Orthophosphate (R02102, EC 3.1.3.5). Catalysed by 5'-nucleotidase: KV396_04790.
* Deoxyuridine => dUMP. ATP + Deoxyuridine <=> ADP + dUMP (R02099, EC 2.7.1.21). Catalysed by thymidine kinase: KV396_02300.
* Deoxyuridine <=> Uracil. Deoxyuridine + Orthophosphate <=> Uracil + 2-Deoxy-D-ribose 1-phosphate (R02484, EC 2.4.2.4). Catalysed by thymidine phosphorylase: KV396_01090.
* dTMP => Thymidine. dTMP + H2O <=> Thymidine + Orthophosphate (R01569, EC 3.1.3.5). Catalysed by 5'-nucleotidase: KV396_04790.
* Thymidine => dTMP. ATP + Thymidine <=> ADP + dTMP (R01567, EC 2.7.1.21). Catalysed by thymidine kinase: KV396_02300.
* Thymidine <=> Thymine + 2-Deoxy-D-ribose 1-phosphate. Thymidine + Orthophosphate <=> Thymine + 2-Deoxy-D-ribose 1-phosphate (R01570, EC 2.4.2.4). Catalysed by thymidine phosphorylase: KV396_01090.
* CMP => Cytidine. CMP + H2O <=> Cytidine + Orthophosphate (R00511, EC 3.1.3.5). Catalysed by 5'-nucleotidase: KV396_04790.
* CMP <=> CDP. ATP + CMP <=> ADP + CDP (R00512, EC 2.7.4.25). Catalysed by CMP/dCMP kinase: cmk (KV396_00495).
* dCMP => Deoxycytidine. dCMP + H2O <=> Deoxycytidine + Orthophosphate (R01664, EC 3.1.3.5). Catalysed by 5'-nucleotidase: KV396_04790.
* dCMP <=> dCDP. ATP + dCMP <=> ADP + dCDP (R01665, EC 2.7.4.25). Catalysed by CMP/dCMP kinase: cmk.
* 2'-Deoxy-5-hydroxymethylcytidine-5'-diphosphate => 2'-Deoxy-5-hydroxymethylcytidine-5'-triphosphate. 2'-Deoxy-5-hydroxymethylcytidine-5'-diphosphate + ATP <=> 2'-Deoxy-5-hydroxymethylcytidine-5'-triphosphate + ADP (R00139, EC 2.7.4.6). Catalysed by nucleoside-diphosphate kinase: ndk.
* Deoxycytidine => Deoxyuridine. Deoxycytidine + H2O <=> Deoxyuridine + Ammonia (R02485, EC 3.5.4.5). Catalysed by cytidine deaminase: KV396_01095.
* dCTP => dUTP. dCTP + H2O <=> dUTP + Ammonia (R02325, EC 3.5.4.13). Catalysed by dCTP deaminase: dcd (KV396_05120).
* Cytidine => Uridine. Cytidine + H2O <=> Uridine + Ammonia (R01878, EC 3.5.4.5). Catalysed by cytidine deaminase: KV396_01095.

Modules complete in this genome
* Pyrimidine ribonucleotide biosynthesis, UMP => UDP/UTP,CDP/CTP (M00052)
* Deoxyribonucleotide biosynthesis, ADP/GDP/CDP/UDP => dATP/dGTP/dCTP/dUTP (M00053)
* Pyrimidine deoxyribonucleotide biosynthesis, UDP => dTTP (M00938)
